Naphthalene degradation - Blautia liquoris
KEGG pathway bliq00626
Organism: Blautia liquoris (Prokaryotes > Bacteria > Clostridia > Blautia)
The steps and any description are KEGG's general ones. This genome's genes are matched to them by orthology.
Only part of this genome's gene assignments is listed here.
Class: Metabolism > Xenobiotics biodegradation and metabolism

## Reactions
  1-Hydroxymethylnaphthalene => 1-Naphthaldehyde. 1-Hydroxymethylnaphthalene + NAD+ <=> 1-Naphthaldehyde + NADH + H+ (R06917, EC 1.1.1.1). Catalysed by acetaldehyde dehydrogenase / alcohol dehydrogenase: adhE (INP51_08760).
  (2-Naphthyl)methanol => 2-Naphthaldehyde. (2-Naphthyl)methanol + NAD+ <=> 2-Naphthaldehyde + NADH + H+ (R06927, EC 1.1.1.1). Catalysed by acetaldehyde dehydrogenase / alcohol dehydrogenase: adhE.
